L-lysine degradation via saccharopine pathway in Oryza glaberrima

Class: Amino-acid degradation. Proteins placed by automatic annotation (unreviewed entries).

Sub-pathway: glutaryl-CoA from L-lysine
Step 6 of 6: dihydrolipoyllysine-residue succinyltransferase (EC 2.3.1.61). Genes: ORGLA02G0156200 (I1P0Q6), ORGLA02G0357400 (I1P6G8), LOC127770418 (I1PKR1)
  N(6)-[(R)-dihydrolipoyl]-L-lysyl-[protein] + succinyl-CoA = N(6)-[(R)-S(8)-succinyldihydrolipoyl]-L-lysyl-[protein] + CoA [RHEA:15213]
